# Nutrient uptake > nitrogen assimilation > ammonium assimilation

Organism: Oryza sativa Japonica Group
Source: MapMan bin assignment (MapMan store resource 541)

Nutrient uptake > nitrogen assimilation > ammonium assimilation > glutamine synthetase activities (4):
LOC4330649, LOC4332108, LOC4333896, LOC4337272

Nutrient uptake > nitrogen assimilation > ammonium assimilation > glutamate synthase activities (3):
LOC4324398 LOC4339561 LOC4344164

Identifier: 25.1.4
Parent bin: Nutrient uptake > nitrogen assimilation
Child terms with annotated genes: Nutrient uptake > nitrogen assimilation > ammonium assimilation > glutamine synthetase activities (4); Nutrient uptake > nitrogen assimilation > ammonium assimilation > glutamate synthase activities (3)
